Pathway: D-Amino acid metabolism - Enterococcus hirae
KEGG pathway ehr00470
Organism: Enterococcus hirae (Prokaryotes > Bacteria > Bacilli > Enterococcus)
Derived from the reference map by orthology, which does not show that the pathway is active here.
Class: Metabolism > Metabolism of other amino acids

## Reactions
* L-Alanine <=> D-Alanine (R00401, EC 5.1.1.1). Catalysed by alanine racemase: EHR_03895.
* D-Alanine => D-Alanyl-D-alanine. ATP + 2 D-Alanine <=> ADP + Orthophosphate + D-Alanyl-D-alanine (R01150, EC 6.3.2.4). Catalysed by D-alanine-D-alanine ligase: EHR_03915.
* D-Alanine => O-D-Alanyl-poly(ribitol phosphate). ATP + D-Alanine + Poly(ribitol phosphate) <=> AMP + Diphosphate + O-D-Alanyl-poly(ribitol phosphate) (R02718, EC 6.1.1.13). Catalysed by D-alanine--poly(phosphoribitol) ligase subunit 1: EHR_00980; D-alanine--poly(phosphoribitol) ligase subunit 2: EHR_00970.
* L-Aspartate <=> D-Aspartate (R00491, EC 5.1.1.13). Catalysed by aspartate racemase: EHR_10610.
* D-Glutamine => D-Glutamate. D-Glutamine + H2O <=> D-Glutamate + Ammonia (R01579, EC 3.5.1.2). Catalysed by glutaminase: EHR_01360; phosphoribosylformylglycinamidine synthase subunit PurQ / glutaminase: EHR_12930.
* D-Glutamate => UDP-N-acetylmuramoyl-L-alanyl-D-glutamate. ATP + UDP-N-acetylmuramoyl-L-alanine + D-Glutamate <=> ADP + Orthophosphate + UDP-N-acetylmuramoyl-L-alanyl-D-glutamate (R02783, EC 6.3.2.9). Catalysed by UDP-N-acetylmuramoylalanine--D-glutamate ligase: murD (EHR_00385).
* L-Glutamate <=> D-Glutamate (R00260, EC 5.1.1.3). Catalysed by glutamate racemase: EHR_12460.
* L-Proline <=> D-Proline (R01255, EC 5.1.1.4). Catalysed by proline racemase: EHR_11665.
* D-Proline => 5-Aminopentanoate. 5-Aminopentanoate <=> D-Proline (R02825, EC 1.21.4.1). Catalysed by D-proline reductase (dithiol) PrdA: EHR_11635.
* LL-2,6-Diaminoheptanedioate <=> meso-2,6-Diaminoheptanedioate (R02735, EC 5.1.1.7). Catalysed by diaminopimelate epimerase: dapF (EHR_03110).
* meso-2,6-Diaminoheptanedioate => L-Lysine. meso-2,6-Diaminoheptanedioate <=> L-Lysine + CO2 (R00451, EC 4.1.1.20). Catalysed by diaminopimelate decarboxylase: EHR_03115.
